Glyoxylate cycle in Yoonia tamlensis

Class: Carbohydrate metabolism. Proteins placed by automatic annotation (unreviewed entries).

Sub-pathway: (S)-malate from isocitrate
Step 2 of 2: malate synthase (EC 2.3.3.9). Genes: glcB (SAMN04488005_1872, A0A1I6GLX4)
  glyoxylate + acetyl-CoA + H2O = (S)-malate + CoA + H(+) [RHEA:18181]
